DNA replication in Pheucticus melanocephalus

Class: Genetic information processing. Proteins placed by automatic annotation (unreviewed entries).

Member: ribonucleoside-diphosphate reductase (EC 1.17.4.1). Genes: Rrm1 (PHEMEL_R06883, A0A7K7DPT8)
  a 2'-deoxyribonucleoside 5'-diphosphate + [thioredoxin]-disulfide + H2O = a ribonucleoside 5'-diphosphate + [thioredoxin]-dithiol [RHEA:23252]
